Cysteine biosynthesis in gamma proteobacterium SS-5

Genome GCA_009497875.2 (Gammaproteobacteria); 4 of 8 orthologous groups present.

- MET3, Sulfate adenylyltransferase small subunit (COG2046; EC 2.7.7.4): D5125_12565 (QFY90248.1, 396 aa)
- CysC, Adenylylsulfate kinase (COG0529; EC 2.7.1.25): D5125_11240 (QFY90012.1, 204 aa)
- CysE, Serine acetyltransferase (COG1045; EC 2.3.1.30): D5125_03955 (QFY88700.1, 197 aa), D5125_05225 (QFY88925.1, 270 aa)
- CysK, Cysteine synthase (COG0031; EC 2.5.1.47): D5125_16070 (QFY90850.1, 296 aa)
Not found in this genome: CysN (COG2895), CysH (COG0175), CysJ (COG0369), CysI (COG0155)
